NAD(+) biosynthesis in Capnocytophaga canis

Class: Cofactor biosynthesis. Proteins placed by automatic annotation (unreviewed entries).

Sub-pathway: nicotinate D-ribonucleotide from nicotinate
Step 1 of 1: nicotinate phosphoribosyltransferase (EC 6.3.4.21). Genes: pncB (CCAND38_610002, A0A0B7IP43)
  5-phospho-alpha-D-ribose 1-diphosphate + nicotinate + ATP + H2O = nicotinate beta-D-ribonucleotide + ADP + phosphate + diphosphate [RHEA:36163]

Sub-pathway: deamido-NAD(+) from nicotinate D-ribonucleotide
Step 1 of 1: nicotinate-nucleotide adenylyltransferase (EC 2.7.7.18). Genes: nadD (CCAND38_430011, A0A0B7I616)
  nicotinate beta-D-ribonucleotide + ATP + H(+) = deamido-NAD(+) + diphosphate [RHEA:22860]

Sub-pathway: NAD(+) from deamido-NAD(+) (ammonia route)
Step 1 of 1: NAD(+) synthase (EC 6.3.1.5). Genes: CCAND38_190017 (A0A0B7IP16)
  deamido-NAD(+) + NH4(+) + ATP = AMP + diphosphate + NAD(+) + H(+) [RHEA:21188]
